One subsystem of EMBL GEMs Actinoplanes globisporus DSM 43857, a genome-scale metabolic model of Actinoplanes globisporus DSM 43857: 17 reactions and 9 genes.
The model file names no subsystems; reactions are grouped by the subsystem or pathway that their identifiers have in BiGG, VMH, KEGG or MetaCyc, so a group may be only a fragment of its pathway.

- Starch -> Dextrin in the extracellular space. Alpha amylase (EC 3.2.1.1), encoded by WP_020517299.1.
- H2O + NAD+ + Propanal -> 2 H+ + NADH + Propionate (n-C3:0) in the cytosol. Aldehyde dehydrogenase  propanal  NAD, encoded by WP_020512859.1.
- H2O + NAD+ + Aminoacetaldehyde -> Glycine + H+ + NADH in the cytosol. Aldehyde dehydrogenase  aminoacetaldehyde  NAD, encoded by WP_020512859.1.
- H2O + NAD+ + Hexanal -> 2 H+ + Hexanoate (n-C6:0) + NADH in the cytosol. Aldehyde dehydrogenase  hexanal  NAD (EC 1.2.1.3, 1.2.1.36, 1.2.1.48), encoded by WP_020512859.1.
- L-Arabinose + H+ + NADPH <-> NADP+ + L Arabinitol in the cytosol. Arabinose reductase (EC 1.1.1.2, 1.1.1.21), encoded by WP_026205231.1.
- H2O + Cellobiose -> 2 D-Glucose in the extracellular space. Beta glucosidase  cellobiose (EC 3.2.1.21, 3.2.1.74), encoded by WP_020518186.1.
- H2O + Alpha Methyl D glucoside -> D-Glucose + Methanol in the extracellular space. Beta glucosidase  methyl alpha D glucoside (EC 3.2.1.21), encoded by WP_020518186.1.
- H2O + Beta Methylglucoside -> D-Glucose + Methanol in the extracellular space. Beta glucosidase (EC 3.2.1.21), encoded by WP_020518186.1.
- 2 Glyoxylate + H+ -> CO2 + 2 Hydroxy 3 oxopropanoate in the cytosol. Glyoxalate carboligase (EC 4.1.1.47), encoded by WP_026205527.1.
- (R)-Glycerate + NAD+ <-> H+ + NADH + 2 Hydroxy 3 oxopropanoate in the cytosol. 2 hydroxy 3 oxopropionate reductase  NAD (EC 1.1.1, 1.1.1.60), no gene assigned.
- ATP + D Gluconate -> 6-Phospho-D-gluconate + ADP + H+ in the cytosol. Gluconokinase (EC 2.7.1.12), encoded by WP_020518667.1.
- ATP + 2-Inosose -> ADP + Dihydroxyacetone phosphate + 2 H+ + Malonate semialdehyde in the cytosol. Inositol catabolic reactions  lumped, no gene assigned.
- 3 H2O + Alpha L Arabinan -> 3 L-Arabinose in the extracellular space. Alpha N arabinofuranosidase, encoded by WP_084698994.1.
- 2-Methylcitrate <-> Methylisocitrate in the cytosol. Methyl cis aconitase, no gene assigned.
- 2 H2O + Dextrin -> 2 D-Glucose in the cytosol. Maltodextrin glucosidase  dextrin, encoded by WP_020514941.1.
- Beta D glucose 6 phosphate <-> Beta D Glucose 1 phosphate in the cytosol. B phosphoglucomutase (EC 5.4.2.6), no gene assigned.
- H2O + Salicin 6-phosphate -> D-Glucose 6-phosphate + 2 Hydroxymethyl phenol in the cytosol. Salicin 6 phosphate glucohydrolase (EC 3.2.1.86), encoded by WP_020511593.1.

Subsystem: Carbohydrates and related molecules